Nitrate reduction (assimilation) in Halovibrio variabilis

Class: Nitrogen metabolism. Proteins placed by automatic annotation (unreviewed entries).

Other members. Genes: nirB (HVA01_30640, A0A511UUN9)
